Fatty acid biosynthesis in Allosphingosinicella ginsenosidimutans

Class: Lipid metabolism. Proteins placed by automatic annotation (unreviewed entries).

Member: enoyl-[acyl-carrier-protein] reductase (NADH) (EC 1.3.1.9). Genes: fabI (FRZ32_08665, A0A5C6TV05)
  a 2,3-saturated acyl-[ACP] + NAD(+) = a (2E)-enoyl-[ACP] + NADH + H(+) [RHEA:10240]
Member: beta-ketoacyl-[acyl-carrier-protein] synthase III (EC 2.3.1.180). Genes: fabH (FRZ32_07630, A0A5C6TSY9)
  malonyl-[ACP] + acetyl-CoA + H(+) = 3-oxobutanoyl-[ACP] + CO2 + CoA [RHEA:12080]
Member: 3-oxoacyl-[acyl-carrier-protein] reductase (EC 1.1.1.100). Genes: fabG (FRZ32_11860, A0A5C6TUZ0)
  a (3R)-hydroxyacyl-[ACP] + NADP(+) = a 3-oxoacyl-[ACP] + NADPH + H(+) [RHEA:17397]
Member: beta-ketoacyl-[acyl-carrier-protein] synthase I (EC 2.3.1.41); beta-ketoacyl-[acyl-carrier-protein] synthase II (EC 2.3.1.179). Genes: fabF (FRZ32_11875, A0A5C6TVB6)
  a fatty acyl-[ACP] + malonyl-[ACP] + H(+) = a 3-oxoacyl-[ACP] + holo-[ACP] + CO2 [RHEA:22836]
  (9Z)-hexadecenoyl-[ACP] + malonyl-[ACP] + H(+) = 3-oxo-(11Z)-octadecenoyl-[ACP] + holo-[ACP] + CO2 [RHEA:55040]
Other members. Genes: acpP (FRZ32_11870, A0A5C6TVM2), accB (FRZ32_14530, A0A5C6TZV5)
